Pathway: Galactose metabolism - Sphingomonas sanxanigenens
KEGG pathway ssan00052
Organism: Sphingomonas sanxanigenens (Prokaryotes > Bacteria > Alphaproteobacteria > Sphingomonas)
The steps and any description are KEGG's general ones. This genome's genes are matched to them by orthology.
Class: Metabolism > Carbohydrate metabolism

## Galactonate degradation, De Ley-Doudoroff pathway, galactonate => glycerate-3P (module M00552, complete in this genome)
1. D-Galactonate => 2-Dehydro-3-deoxy-D-galactonate. D-Galactonate <=> 2-Dehydro-3-deoxy-D-galactonate + H2O (R03033, EC 4.2.1.6). Catalysed by galactonate dehydratase: NX02_04655.
2. 2-Dehydro-3-deoxy-D-galactonate => 2-Dehydro-3-deoxy-6-phospho-D-galactonate. ATP + 2-Dehydro-3-deoxy-D-galactonate <=> ADP + 2-Dehydro-3-deoxy-6-phospho-D-galactonate (R03387, EC 2.7.1.58). Catalysed by 2-dehydro-3-deoxygalactonokinase: NX02_16015, NX02_22810.
3. 2-Dehydro-3-deoxy-6-phospho-D-galactonate => D-Glyceraldehyde 3-phosphate. 2-Dehydro-3-deoxy-6-phospho-D-galactonate <=> Pyruvate + D-Glyceraldehyde 3-phosphate (R01064, EC 4.1.2.21). Catalysed by 2-dehydro-3-deoxyphosphogalactonate aldolase: NX02_22815.
4. D-Glyceraldehyde 3-phosphate => 3-Phospho-D-glyceroyl phosphate. D-Glyceraldehyde 3-phosphate + Orthophosphate + NAD+ <=> 3-Phospho-D-glyceroyl phosphate + NADH + H+ (R01061, EC 1.2.1.12). Catalysed by glyceraldehyde 3-phosphate dehydrogenase (phosphorylating): gapA (NX02_24040).
5. 3-Phospho-D-glyceroyl phosphate => 3-Phospho-D-glycerate. ATP + 3-Phospho-D-glycerate <=> ADP + 3-Phospho-D-glyceroyl phosphate (R01512, EC 2.7.2.3). Catalysed by phosphoglycerate kinase: pgk (NX02_24050).

## Galactose degradation, Leloir pathway, galactose => alpha-D-glucose-1P (module M00632, partly present)
1. D-Galactose <=> alpha-D-Galactose (R10619, EC 5.1.3.3). Catalysed by aldose 1-epimerase: NX02_12690.
2. alpha-D-Galactose => alpha-D-Galactose 1-phosphate. Reaction R01092. No gene is listed for this step.
3. alpha-D-Galactose 1-phosphate + UDP-glucose <=> UDP-alpha-D-galactose + D-Glucose 1-phosphate. Reaction R00955. No gene is listed for this step.
4. UDP-alpha-D-galactose <=> UDP-glucose. UDP-glucose <=> UDP-alpha-D-galactose (R00291, EC 5.1.3.2). Catalysed by UDP-glucose 4-epimerase: NX02_16835.

## Further reactions
* D-Tagatose 6-phosphate <=> D-Tagatose 1,6-bisphosphate. D-Tagatose 6-phosphate + ATP <=> D-Tagatose 1,6-bisphosphate + ADP (R03236, EC 2.7.1.11). Catalysed by 6-phosphofructokinase 2: NX02_01925, NX02_09460.
* D-Tagatose 6-phosphate <=> D-Tagatose 1,6-bisphosphate. CTP + D-Tagatose 6-phosphate <=> CDP + D-Tagatose 1,6-bisphosphate (R03237, EC 2.7.1.11). Catalysed by 6-phosphofructokinase 2: NX02_01925, NX02_09460.
* D-Tagatose 6-phosphate <=> D-Tagatose 1,6-bisphosphate. UTP + D-Tagatose 6-phosphate <=> UDP + D-Tagatose 1,6-bisphosphate (R03238, EC 2.7.1.11). Catalysed by 6-phosphofructokinase 2: NX02_01925, NX02_09460.
* D-Tagatose 6-phosphate <=> D-Tagatose 1,6-bisphosphate. ITP + D-Tagatose 6-phosphate <=> IDP + D-Tagatose 1,6-bisphosphate (R03239, EC 2.7.1.11). Catalysed by 6-phosphofructokinase 2: NX02_01925, NX02_09460.
* D-Galactose => D-Galactono-1,4-lactone. D-Galactose + NAD+ <=> D-Galactono-1,4-lactone + NADH + H+ (R01094, EC 1.1.1.48). Catalysed by D-galactose 1-dehydrogenase: NX02_07110, NX02_12675.
* D-Galactose => D-Galactono-1,4-lactone. D-Galactose + NADP+ <=> D-Galactono-1,4-lactone + NADPH + H+ (R01097, EC 1.1.1.48). Catalysed by D-galactose 1-dehydrogenase: NX02_07110, NX02_12675.
* Lactose => alpha-D-Glucose + D-Galactose. Lactose + H2O <=> alpha-D-Glucose + D-Galactose (R01678, EC 3.2.1.23). Catalysed by beta-galactosidase: NX02_03910, NX02_04685, NX02_15260.
* alpha-D-Glucose <=> alpha-D-Glucose 6-phosphate. ATP + alpha-D-Glucose <=> ADP + alpha-D-Glucose 6-phosphate (R01786, EC 2.7.1.2). Catalysed by glucokinase: NX02_03280.
* Galactan => D-Galactose. Galactan + H2O <=> D-Galactose + Galactan (R01105, EC 3.2.1.23). Catalysed by beta-galactosidase: NX02_03910, NX02_04685, NX02_15260; beta-galactosidase: NX02_18065.
* alpha-D-Galactosyl-(1->3)-1D-myo-inositol <=> D-Galactose + myo-Inositol. alpha-D-Galactosyl-(1->3)-1D-myo-inositol + H2O <=> myo-Inositol + D-Galactose (R01194, EC 3.2.1.22). Catalysed by alpha-galactosidase: NX02_07590.
* Raffinose => Sucrose. Raffinose + H2O <=> D-Galactose + Sucrose (R01103, EC 3.2.1.22). Catalysed by alpha-galactosidase: NX02_07590.
* Sucrose => D-Glucose + D-Fructose. Sucrose + H2O <=> D-Fructose + D-Glucose (R00801, EC 3.2.1.20). Catalysed by alpha-glucosidase: NX02_01750.
* Melibiose => D-Galactose + D-Glucose. Melibiose + H2O <=> D-Galactose + D-Glucose (R01101, EC 3.2.1.22). Catalysed by alpha-galactosidase: NX02_07590.
* Stachyose => D-Galactose + Raffinose. Stachyose + H2O <=> Raffinose + D-Galactose (R03634, EC 3.2.1.22). Catalysed by alpha-galactosidase: NX02_07590.
* D-Gal alpha 1->6D-Gal alpha 1->6D-Glucose => Melibiose + D-Galactose. D-Gal alpha 1->6D-Gal alpha 1->6D-Glucose + H2O <=> D-Galactose + Melibiose (R05549, EC 3.2.1.22). Catalysed by alpha-galactosidase: NX02_07590.
* D-Glucose 1-phosphate <=> UDP-glucose. UTP + D-Glucose 1-phosphate <=> Diphosphate + UDP-glucose (R00289, EC 2.7.7.9). Catalysed by UTP--glucose-1-phosphate uridylyltransferase: NX02_05810.
* D-Glucose 1-phosphate <=> alpha-D-Glucose 6-phosphate (R00959, EC 5.4.2.2). Catalysed by phosphoglucomutase: NX02_14005.
* 3-beta-D-Galactosyl-sn-glycerol <=> Glycerol + D-Galactose. 3-beta-D-Galactosyl-sn-glycerol + H2O <=> D-Galactose + Glycerol (R01104, EC 3.2.1.22). Catalysed by alpha-galactosidase: NX02_07590.
* Epimelibiose <=> D-Mannose + D-Galactose. Epimelibiose + H2O <=> D-Mannose + D-Galactose (R01329, EC 3.2.1.22). Catalysed by alpha-galactosidase: NX02_07590.
* Melibiitol <=> D-Sorbitol + D-Galactose. Melibiitol + H2O <=> D-Sorbitol + D-Galactose (R02926, EC 3.2.1.22). Catalysed by alpha-galactosidase: NX02_07590.

## Modules complete in this genome
* Galactonate degradation, De Ley-Doudoroff pathway, galactonate => glycerate-3P (M00552)
